EMBL GEMs Marivita geojedonensis DPG 138: Nucleotides and nucleic acids
Organism: Marivita geojedonensis DPG 138
6 reactions and 5 genes.
The model file names no subsystems; reactions are grouped by the subsystem or pathway that their identifiers have in BiGG, VMH, KEGG or MetaCyc, so a group may be only a fragment of its pathway.

reaction | equation | compartment | EC | gene rule | PMID
3  nucleotidase  3  AMP | H2O + 3'-AMP → Adenosine + Phosphate | cytosol | 3.1.3.6 | WP_085637448.1 | -
3  nucleotidase  3  UMP | H2O + 3'-UMP → Phosphate + Uridine | cytosol | 3.1.3.6 | WP_085637448.1 | -
3  nucleotidase  3  cMP | H2O + 3'-cmp → Cytidine + Phosphate | cytosol | 3.1.3.6 | WP_085637448.1 | -
3  nucleotidase  guanosine 3  phosphate | H2O + 3'-GMP → Guanosine + Phosphate | cytosol | 3.1.3.6 | WP_085637448.1 | -
Phosphoribosylformylglycinamidine synthase | ATP + N2-Formyl-N1-(5-phospho-D-ribosyl)glycinamide + L-Glutamine + H2O → ADP + 2-(Formamido)-N1-(5-phospho-D-ribosyl)acetamidine + L-Glutamate + 2 H+ + Phosphate | cytosol | 6.3.5.3 | WP_085637305.1 and WP_085640187.1 and WP_085640190.1 | -
Uricase | 2 H2O + O2 + Urate → Allantoin + CO2 + Hydrogen peroxide | cytosol | 1.7.3.3 | WP_085637977.1 | -